Ligand: LeEXP1
Organism: Solanum lycopersicum

Receptors in cell-cell communication lists:
K4BVM0: listed by PlantPhoneDB; from orthologs